Hydrogen sulfide biosynthesis in Neobacillus thermocopriae

Class: Sulfur metabolism. Proteins placed by automatic annotation (unreviewed entries).

Sub-pathway: sulfite from sulfate
Step 1 of 3: sulfate adenylyltransferase (EC 2.7.7.4). Genes: sat (G4Z05_04620, A0A6B3TMK2), sat (G4Z05_04580, A0A6B3TP43)
  sulfate + ATP + H(+) = adenosine 5'-phosphosulfate + diphosphate [RHEA:18133]
Step 2 of 3: adenylyl-sulfate kinase (EC 2.7.1.25). Genes: cysC (G4Z05_04575, A0A6B3TMJ8), cysC (G4Z05_04615, A0A6B3TMP7)
  adenosine 5'-phosphosulfate + ATP = 3'-phosphoadenylyl sulfate + ADP + H(+) [RHEA:24152]

Sub-pathway: hydrogen sulfide from sulfite (NADPH route)
Step 1 of 1: assimilatory sulfite reductase (NADPH) (EC 1.8.1.2). Genes: cysI (G4Z05_13205, A0A6B3TS34)
  hydrogen sulfide + 3 NADP(+) + 3 H2O = sulfite + 3 NADPH + 4 H(+) [RHEA:13801]
